Organism: Bos taurus

Inferred computationally, by protein orthology, from the curated human pathway; names of forms and residue numbers follow that pathway's proteins.

Steps in order:

Step 1: CHD1 and CHD2 bind H3K4me3 nucleosomes
chromatin with H3K4me3 nucleosomes + CHD1,CHD2 -> CHD1,CHD2:H3K4me3 chromatin
Compartment: nucleoplasm
Where:
  chromatin with H3K4me3 nucleosomes = complex of Nucleosome with H3K4me3, Ghost homologue of dsDNA
  Nucleosome with H3K4me3 = complex of 2 H4_BOVIN (H4C3), 2 Histone H2B, 2 Histone H3 (H3K4me3), 2 Histone H2A
  Histone H2B = any of A0A452DJK3, HIST3H2BB homologue H2BC26, H2B1_BOVIN, Homologues of HIST1H2BL, HIST1H2BN homologue H2AC12, HIST1H2BB, HIST1H2BH homologue F2Z4E8, HIST1H2BO homologue G3MXG1, HIST2H2BE homologue E1BHL3, A0A3Q1MEU7
  Homologues of HIST1H2BL = any of HIST1H2BL homologue E1B7N8, HIST1H2BL homologue E1B896, HIST1H2BL homologue E1B975, HIST1H2BL homologue E1BAA6, HIST1H2BL homologue E1BDE9, HIST1H2BL homologue E1BL10, HIST1H2BL homologue E1BL49, HIST1H2BL homologue E1BM22, HIST1H2BL homologue E1BPK0, HIST1H2BL homologue F1MJU1, HIST1H2BL homologue F1N6G1, HIST1H2BL homologue G3MWH4, HIST1H2BL homologue G3MXG7, HIST1H2BL homologue G3MXL0, HIST1H2BL homologue G3MXT2, HIST1H2BL homologue G3MYB1, HIST1H2BL homologue G3MZR4, HIST1H2BL homologue G3N011, HIST1H2BL homologue G3N080, HIST1H2BL homologue G3N0F3, HIST1H2BL homologue G3N0L9, HIST1H2BL homologue G3N1G0, HIST1H2BL homologue G3N1R5, HIST1H2BL homologue G3N3L9, HIST1H2BL homologue G5E6I9, HIST1H2BL homologue G5E6T5, H2B1_BOVIN, H2B
  Histone H3 (H3K4me3) = any of Me3K5-H3F3A (H3-3A), H31_BOVIN (LOC107131750) {N6,N6,N6-trimethyl-L-lysine at 5}, H32_BOVIN (LOC115945173) {N6,N6,N6-trimethyl-L-lysine at 5}
  Me3K5-H3F3A (H3-3A): with N6,N6,N6-trimethyl-L-lysine at 5
  Histone H2A = any of LOC528006, HIST1H2AB homologue F2Z4G5, HIST1H2AJ homologue H2AC12, A0A3Q1N7K2, H2AC6, HIST2H2AA3 homologue H2AC21, HIST2H2AC homologue F1MRN2, H2AFJ (H2AJ), H2AZ2
  CHD1,CHD2 = any of CHD1, CHD2
  CHD1,CHD2:H3K4me3 chromatin = complex of chromatin with H3K4me3 nucleosomes, CHD1,CHD2
Evidence (PubMed): 18042460, 16372014, 28460001, 10199952, 21177652, 12682017, 22922743, 15647753, 17433364, 25621013, 16263726, 22046413
Leads to: step 2

Step 2: CHD1:H3K4me3 interacts with post-initiation transcription complexes
CHD1:H3K4me3 chromatin + U2 snRNP + PAF1C + FACT complex -> CHD1:H3K4 nucleosome:FACT complex:U2 snRNP complex:PAF1C complex
Compartment: nucleoplasm
Where:
  CHD1:H3K4me3 chromatin = complex of CHD1, chromatin with H3K4me3 nucleosomes
  U2 snRNP = complex of SNRPB2, PHF5A, RBM17, U2 Sm core complex, DDX46, SF3B, PUF60, SF3A, DHX15, SMNDC1, Ghost homologue of U2 snRNA, SNRPA1, CHERP, Ghost homologue of U2SURP
  U2 Sm core complex = complex of Me2-R108,R112-SNRPB,SNRPN, SNRPD2, Homologues of SNRPE, 2xMe-SNRPD3, SNRPF, 2xMe-SNRPD1, SNRPG
  Me2-R108,R112-SNRPB,SNRPN = any of Me2-R108,R112-SNRPB, Me2-R108,R112-SNRPN
  Me2-R108,R112-SNRPB: with symmetric dimethyl-L-arginine at 108, symmetric dimethyl-L-arginine at 112
  Me2-R108,R112-SNRPN: with symmetric dimethyl-L-arginine at 108, symmetric dimethyl-L-arginine at 112
  Homologues of SNRPE = any of LOC112442676, E1BHK8, F1N150
  2xMe-SNRPD3: with 2 x monomethylated residue
  2xMe-SNRPD1: with 2 x monomethylated residue
  SF3B = complex of SF3B5, SF3B4, Ghost homologue of DDX42, Ghost homologue of SF3B6, SF3B3, SF3B2, SF3B1
  SF3A = complex of SF3A1, SF3A3, SF3A2
  PAF1C = complex of Ghost homologue of RTF1, A0A3Q1LW99, SKIC8, CTR9, CDC73, PAF1
  FACT complex = complex of SUPT16H, SSRP1
  CHD1:H3K4 nucleosome:FACT complex:U2 snRNP complex:PAF1C complex = complex of CHD1:H3K4me3 chromatin, U2 snRNP, PAF1C, FACT complex
Evidence (PubMed): 18042460, 28460001, 28096241, 10199952, 12682017, 22046413, 34725129

Participating genes (84): A0A3Q1LW99, A0A3Q1MEU7, A0A3Q1N7K2, A0A452DJK3, CDC73, CHD1, CHD2, CHERP, CTR9, DDX46, DHX15, E1B7N8, E1B896, E1B975, E1BAA6, E1BDE9, E1BHK8, E1BHL3, E1BL10, E1BL49, E1BM22, E1BPK0, F1MJU1, F1MRN2, F1N150, F1N6G1, F2Z4E8, F2Z4G5, G3MWH4, G3MXG1, G3MXG7, G3MXL0, G3MXT2, G3MYB1, G3MZR4, G3N011, G3N080, G3N0F3, G3N0L9, G3N1G0, G3N1R5, G3N3L9, G5E6I9, G5E6T5, H2AC12, H2AC20, H2AC21, H2AC6, H2AJ, H2AZ2, H2B, H2BC13, H2BC26, H3-3A, H4C3, LOC107131750, LOC112442676, LOC115945173, LOC528006, PAF1, PHF5A, PUF60, RBM17, SF3A1, SF3A2, SF3A3, SF3B1, SF3B2, SF3B3, SF3B4, SF3B5, SKIC8, SMNDC1, SNRPA1, SNRPB, SNRPB2, SNRPD1, SNRPD2, SNRPD3, SNRPF, SNRPG, SNRPN, SSRP1, SUPT16H

Name of the pathway: CHD1 and CHD2 subfamily
Reactome R-BTA-9943411

Part of: CHD chromatin remodelers

Evidence (PubMed): 36776288, 10811623, 18042460, 16372014, 22569126, 17433364, 25384982, 16263726, 26895424, 17717186, 34725129